A KEGG organism pathway
Organism: Sneathia vaginalis (Prokaryotes > Bacteria > Fusobacteriota > Sneathia)
Projected from a reference pathway through KEGG orthologs, so not all of it need apply to this organism.

Genes:
VC03_06205: D-alanine--D-alanine ligase [K01921; EC 6.3.2.4]
VC03_04445: hypothetical protein [K01775; EC 5.1.1.1]
VC03_00915: hypothetical protein [K01775; EC 5.1.1.1]
VC03_00680: hypothetical protein [K01929; EC 6.3.2.10]
mraY (VC03_00685): phospho-N-acetylmuramoyl-pentapeptide-transferase [K01000; EC 2.7.8.13]
VC03_00700: UDP-N-acetylglucosamine--N-acetylmuramyl-(pentapeptide) pyrophosphoryl-UDP N-acetylglucosamine transferase [K02563; EC 2.4.1.227]

This pathway is Vancomycin resistance - Sneathia vaginalis.
KEGG pathway sns01502
Class: Human Diseases > Drug resistance: antimicrobial

Vancomycin (VCM) is a glycopeptide antibiotic agent that inhibits the synthesis of peptidolgycan in the production of bacterial cell walls. It is active in most Gram-positive bacteria and acts by binding to the D-Ala-D-Ala C-terminus of pentapeptide, thus blocking the addition of subunits to the peptidoglycan backbone. The resistance to VCM was first described among enterococci in the late 1980s in Europe. Subsequently, vancomycin-resistant enteococci (VRE) have been observed in many countries. The genes encoding resistance are carried on plasmids that can tranfer themselves from cell to cell and on tranponsons that can jump from plamids to the chromosome. Up to now, at least six resistance operon types are characterized, namely VanA, VanB, VanC, VanD, VanE and VanG. The VanA and VanB operons are detected on plasmids or in the chromosome, whereas the rest are found in the chromosome. In addition, Streptomyces, which is non-pathogenic, non-glycopeptide-producing actinomycete, also shows high-level resistance to VCM. In Streptomyces, novel genes (vanK and vanJ) are characterized with no counterparts found in the resistance clusters of pathogenic bacteria. The expression of vancomycin resistance pathway is induced by the VanS-VanR two component system, and D-Ala-D-Lac or D-Ala-D-Ser dipsipeptides are formed in place of D-Ala-D-Ala dipeptide. Thus, VCM cannot bind to pentadepsipeptide[D-Lac] or pentadepsipeptide[D-Ser]. The D-Ala-D-Lac variation shows high levels of resistance to VCM, especially in VanA type, wheras the D-Ala-D-Ser variation shows low levels of resistance. The modified pepidoglycan can interact with cross-linking enzymes (PBPs), thus cell wall is successfully formed.
